Pathway: Glycosphingolipid biosynthesis - ganglio series - Gymnodraco acuticeps
KEGG pathway gacu00604
Organism: Gymnodraco acuticeps (Eukaryotes > Animals > Fishes > other Teleostei)
The steps and any description are KEGG's general ones. This genome's genes are matched to them by orthology.
Class: Metabolism > Glycan biosynthesis and metabolism

[Glycosphingolipid biosynthesis, ganglio series, LacCer => GT3 (module M00069, complete in this genome)]
1) Lactosylceramide => GM3. CMP-N-acetylneuraminate + Lactosylceramide <=> CMP + GM3 (R05937, EC 2.4.3.9). Catalysed by lactosylceramide alpha-2,3-sialyltransferase (sialyltransferase 9): st3gal5 (117550375).
2) GM3 => GD3. Reaction R05940. No gene is listed for this step.
3) GD3 => GT3. CMP-N-acetylneuraminate + GD3 <=> CMP + GT3 (R05947, EC 2.4.3.8). Catalysed by alpha-N-acetyl-neuraminate alpha-2,8-sialyltransferase (sialyltransferase 8E): st8sia5 (117546068).

[Further reactions]
- Lactosylceramide => GA2. UDP-N-acetyl-D-galactosamine + Lactosylceramide <=> UDP + GA2 (R05938, EC 2.4.1.92). Catalysed by (N-Acetylneuraminyl)-galactosylglucosylceramide N-acetylgalactosaminyltransferase: b4galnt1a (117541879), b4galnt1b (117551053).
- GA2 => Asialo-GM1. UDP-D-galactose + GA2 <=> UDP + Asialo-GM1 (R05956, EC 2.4.1.62). Catalysed by ganglioside galactosyltransferase: b3galt4 (117543053).
- Asialo-GM1 => GM1b. CMP-N-acetylneuraminate + Asialo-GM1 <=> CMP + GM1b (R05957, EC 2.4.3.2). Catalysed by beta-galactoside alpha-2,3-sialyltransferase (sialyltransferase 4A): 117544055; beta-galactoside alpha-2,3-sialyltransferase (sialyltransferase 4B): st3gal2 (117559331).
- GM1b => GD1c. CMP-N-acetylneuraminate + GM1b <=> CMP + GD1c (R05958). Catalysed by alpha-N-acetyl-neuraminate alpha-2,8-sialyltransferase (sialyltransferase 8E): st8sia5.
- GM1b => GD1a. CMP-N-acetylneuraminate + GM1b <=> CMP + GD1a (R05959, EC 2.4.3.7). Catalysed by N-acetylgalactosaminide alpha-2,6-sialyltransferase (sialyltransferase 7C): st6galnac3 (117540856); N-acetylgalactosaminide alpha-2,6-sialyltransferase (sialyltransferase 7D): st6galnac4 (117533102); N-acetylgalactosaminide alpha-2,6-sialyltransferase (sialyltransferase 7E): st6galnac5a (117540884), st6galnac5b (117550888); N-acetylgalactosaminide alpha-2,6-sialyltransferase (sialyltransferase 7F): st6galnac6 (117533101).
- GM3 => GM2. UDP-N-acetyl-D-galactosamine + GM3 <=> UDP + GM2 (R05939, EC 2.4.1.92). Catalysed by (N-Acetylneuraminyl)-galactosylglucosylceramide N-acetylgalactosaminyltransferase: b4galnt1a, b4galnt1b.
- GM2 => GM1. UDP-D-galactose + GM2 <=> UDP + GM1 (R05941, EC 2.4.1.62). Catalysed by ganglioside galactosyltransferase: b3galt4.
- GM1 => GD1a. CMP-N-acetylneuraminate + GM1 <=> CMP + GD1a (R05942, EC 2.4.3.2). Catalysed by beta-galactoside alpha-2,3-sialyltransferase (sialyltransferase 4A): 117544055; beta-galactoside alpha-2,3-sialyltransferase (sialyltransferase 4B): st3gal2.
- GD1a => GT1a. CMP-N-acetylneuraminate + GD1a <=> CMP + GT1a (R05943, EC 2.4.3.-). Catalysed by alpha-N-acetyl-neuraminate alpha-2,8-sialyltransferase (sialyltransferase 8E): st8sia5.
- GD1a => GT1aalpha. CMP-N-acetylneuraminate + GD1a <=> CMP + GT1aalpha (R05945). Catalysed by N-acetylgalactosaminide alpha-2,6-sialyltransferase (sialyltransferase 7F): st6galnac6.
- GM1 => GM2. GM1 + H2O <=> GM2 + D-Galactose (R06010, EC 3.2.1.23). Catalysed by beta-galactosidase: glb1 (117537764).
- GM2 => GM3. GM2 + H2O <=> GM3 + N-Acetyl-D-galactosamine (R06004, EC 3.2.1.52). Catalysed by hexosaminidase: hexa (117538838), hexb (117561480).
- GD3 => GD2. UDP-N-acetyl-D-galactosamine + GD3 <=> UDP + GD2 (R05946, EC 2.4.1.92). Catalysed by (N-Acetylneuraminyl)-galactosylglucosylceramide N-acetylgalactosaminyltransferase: b4galnt1a, b4galnt1b.
- GD2 => GD1b. UDP-D-galactose + GD2 <=> UDP + GD1b (R05948, EC 2.4.1.62). Catalysed by ganglioside galactosyltransferase: b3galt4.
- GD1b => GT1b. CMP-N-acetylneuraminate + GD1b <=> CMP + GT1b (R05949, EC 2.4.3.2). Catalysed by beta-galactoside alpha-2,3-sialyltransferase (sialyltransferase 4A): 117544055; beta-galactoside alpha-2,3-sialyltransferase (sialyltransferase 4B): st3gal2.
- GT1b => GQ1b. CMP-N-acetylneuraminate + GT1b <=> CMP + GQ1b (R05950, EC 2.4.99.-). Catalysed by alpha-N-acetyl-neuraminate alpha-2,8-sialyltransferase (sialyltransferase 8E): st8sia5.
- GT1b => GQ1balpha. CMP-N-acetylneuraminate + GT1b <=> CMP + GQ1balpha (R05951). Catalysed by N-acetylgalactosaminide alpha-2,6-sialyltransferase (sialyltransferase 7F): st6galnac6.
- GT3 => GT2. UDP-N-acetyl-D-galactosamine + GT3 <=> UDP + GT2 (R05952, EC 2.4.1.92). Catalysed by (N-Acetylneuraminyl)-galactosylglucosylceramide N-acetylgalactosaminyltransferase: b4galnt1a, b4galnt1b.
- GT2 => GT1c. UDP-D-galactose + GT2 <=> UDP + GT1c (R05953, EC 2.4.1.62). Catalysed by ganglioside galactosyltransferase: b3galt4.

[Other genes on the map]
- slc33a1 (117551642): MFS transporter, PAT family, solute carrier family 33 (acetyl-CoA transportor), member 1 [K03372; EC 2.3.1.-]

[Modules complete in this genome]
- Glycosphingolipid biosynthesis, ganglio series, LacCer => GT3 (M00069)
